Medtr3g111680 targets
Medicago truncatula, PlantRegMap

Method: promoter motif matches that lie in conserved elements or pass the FunTFBS conservation filter

Targets with a functional binding site (FunTFBS) (117):
Medtr1g067570, Medtr3g110108, Medtr4g082040, Medtr4g033265, Medtr3g096920, Medtr3g098960, Medtr5g093560, Medtr8g028150, Medtr6g081745, Medtr3g064560, Medtr1g050502, Medtr1g101600, Medtr2g008750, Medtr8g012620, Medtr3g100270, Medtr0392s0010, Medtr2g090060, Medtr1g115430, Medtr5g014640, Medtr6g029435, Medtr7g091370, Medtr4g102650, Medtr7g101290, Medtr0001s0190, Medtr3g110330,
Medtr4g097940, Medtr2g007990, Medtr6g033235, Medtr8g070840, Medtr3g107520, Medtr4g005050, Medtr8g066460, Medtr8g102300, Medtr4g033230, Medtr5g014330, Medtr5g065510, Medtr7g080750, Medtr6g009480, Medtr2g087090, Medtr1g092900, Medtr2g024140, Medtr4g069840, Medtr5g010060, Medtr8g085570, Medtr3g075030, Medtr4g121900, Medtr4g063150, Medtr4g131020, Medtr8g018360, Medtr3g116770,
Medtr2g019790, Medtr2g049780, Medtr8g102160, Medtr7g083240, Medtr4g061580, Medtr5g098250, Medtr7g077420, Medtr5g034440, Medtr5g083960, Medtr2g020360, Medtr2g034550, Medtr2g066120, Medtr0041s0100, Medtr3g110630, Medtr8g028710, Medtr7g092770, Medtr5g038870, Medtr5g081270, Medtr1g059840, Medtr6g012870, Medtr1g088965, Medtr4g128700, Medtr4g085720, Medtr2g095440, Medtr3g114530,
Medtr5g008850, Medtr1g083440, Medtr1g069960, Medtr2g026670, Medtr4g063500, Medtr2g082910, Medtr8g096930, Medtr3g085400, Medtr5g040650, Medtr7g029405, Medtr6g041980, Medtr7g032240, Medtr1g086350, Medtr2g042720, Medtr1g080860, Medtr4g011340, Medtr4g097920, Medtr1g041310, Medtr1g007630, Medtr5g021130, Medtr7g093360, Medtr2g062800, Medtr2g080010, Medtr1g047370, Medtr4g099450,
Medtr7g100335, Medtr4g079720, Medtr2g094870, Medtr8g091600, Medtr3g033730, Medtr1g115490, Medtr3g116940, Medtr8g089420, Medtr1g026110, Medtr3g436390, Medtr7g094940, Medtr4g129620, Medtr3g094690, Medtr4g064830, Medtr1g054175, Medtr7g069980, Medtr4g088495

Targets with a motif in a conserved element (189):
Medtr7g095380, Medtr4g134460, Medtr3g103050, Medtr7g090150, Medtr5g016190, Medtr7g093350, Medtr4g076850, Medtr3g080240, Medtr4g100510, Medtr4g078525, Medtr8g007270, Medtr0082s0170, Medtr5g023320, Medtr3g093970, Medtr4g089135, Medtr8g032700, Medtr8g016390, Medtr6g472100, Medtr8g096700, Medtr4g011910, Medtr1g090663, Medtr8g021170, Medtr8g051480, Medtr0082s0060, Medtr3g086630,
Medtr1g102420, Medtr3g085155, Medtr8g024820, Medtr5g025730, Medtr4g134210, Medtr5g086945, Medtr1g115950, Medtr1g067750, Medtr3g040400, Medtr5g016100, Medtr1g026125, Medtr5g082130, Medtr4g131010, Medtr5g012120, Medtr5g041380, Medtr8g089825, Medtr1g076190, Medtr3g103360, Medtr6g032885, Medtr5g037347, Medtr3g109280, Medtr0055s0090, Medtr8g073580, Medtr3g094770, Medtr5g026910,
Medtr0024s0150, Medtr7g109150, Medtr2g032050, Medtr7g103280, Medtr5g078200, Medtr3g072590, Medtr8g063110, Medtr7g109350, Medtr8g032570, Medtr0052s0100, Medtr4g119630, Medtr7g029115, Medtr8g102830, Medtr7g118260, Medtr2g041700, Medtr4g124650, Medtr8g075190, Medtr1g037820, Medtr5g012110, Medtr3g089020, Medtr5g064117, Medtr6g006770, Medtr1g067350, Medtr0082s0160, Medtr0021s0190,
Medtr1g033830, Medtr2g071620, Medtr1g019360, Medtr5g023340, Medtr3g014090, Medtr2g084230, Medtr3g099010, Medtr3g022738, Medtr5g059410, Medtr0515s0020, Medtr8g072330, Medtr4g131060, Medtr1g014700, Medtr7g101070, Medtr2g103950, Medtr6g007200, Medtr5g078360, Medtr0052s0080, Medtr3g109860, Medtr4g103840, Medtr3g104880, Medtr2g005130, Medtr8g077950, Medtr0535s0060, Medtr8g016180,
Medtr7g090930, Medtr3g491890, Medtr5g023960, Medtr4g078730, Medtr5g018250, Medtr1g073300, Medtr5g026510, Medtr1g059620, Medtr8g040720, Medtr2g099710, Medtr1g103070, Medtr3g069570, Medtr8g069760, Medtr8g088460, Medtr6g036390, Medtr5g097480, Medtr4g014670, Medtr8g040080, Medtr5g032060, Medtr2g033170, Medtr0152s0120, Medtr0002s0800, Medtr3g070380, Medtr5g017420, Medtr4g132080,
Medtr5g098280, Medtr8g063410, Medtr4g017210, Medtr0002s0260, Medtr1g042730, Medtr8g063100, Medtr0210s0010, Medtr5g029910, Medtr1g025500, Medtr1g061080, Medtr4g007250, Medtr3g101740, Medtr2g008730, Medtr6g090535, Medtr5g037343, Medtr7g088610, Medtr2g080300, Medtr1g073760, Medtr1g081710, Medtr2g035950, Medtr0398s0030, Medtr0052s0120, Medtr3g116430, Medtr2g092980, Medtr1g069530,
Medtr3g112480, Medtr2g040780, Medtr2g043050, Medtr5g011580, Medtr6g472260, Medtr2g015875, Medtr8g051470, Medtr5g071865, Medtr7g017425, Medtr2g101650, Medtr7g117490, Medtr5g077510, Medtr8g012240, Medtr2g035405, Medtr5g029640, Medtr8g098980, Medtr5g023330, Medtr5g082520, Medtr7g111367, Medtr5g015210, Medtr6g045310, Medtr8g081550, Medtr1g071260, Medtr5g018010, Medtr2g049420,
Medtr5g096310, Medtr8g024260, Medtr0021s0200, Medtr5g075020, Medtr0052s0060, Medtr0052s0070, Medtr0055s0120, Medtr3g115220, Medtr8g102550, Medtr3g115240, Medtr2g040760, Medtr6g032895, Medtr0002s0360, Medtr5g080915
